# Propanoate metabolism - Planococcus dechangensis
KEGG pathway pdec00640
Organism: Planococcus dechangensis (Prokaryotes > Bacteria > Bacilli > Planococcus)
Derived from the reference map by orthology, which does not show that the pathway is active here.
Class: Metabolism > Carbohydrate metabolism

Propanoyl-CoA metabolism, propanoyl-CoA => succinyl-CoA (module M00741, partly present):
1. Propanoyl-CoA => (S)-Methylmalonyl-CoA. ATP + Propanoyl-CoA + HCO3- <=> ADP + Orthophosphate + (S)-Methylmalonyl-CoA (R01859, EC 6.4.1.3). Catalysed by propionyl-CoA carboxylase beta subunit: H1Q58_07840.
2. (S)-Methylmalonyl-CoA <=> (R)-Methylmalonyl-CoA. (R)-Methylmalonyl-CoA <=> (S)-Methylmalonyl-CoA (R02765, EC 5.1.99.1). Catalysed by methylmalonyl-CoA/ethylmalonyl-CoA epimerase: mce (H1Q58_07835).
3. (R)-Methylmalonyl-CoA <=> Succinyl-CoA (R00833, EC 5.4.99.2). Catalysed by methylmalonyl-CoA mutase: H1Q58_07805, scpA (H1Q58_07810).

Further reactions:
* Propanoyl-CoA <=> Propenoyl-CoA. Electron-transferring flavoprotein + Propanoyl-CoA <=> Reduced electron-transferring flavoprotein + Propenoyl-CoA (R04432, EC 1.3.8.1). Catalysed by butyryl-CoA dehydrogenase: H1Q58_13255.
* Oxaloacetate + Propanoyl-CoA <=> 2-Methylcitrate. 2-Methylcitrate + CoA <=> Propanoyl-CoA + Oxaloacetate + H2O (R00931, EC 2.3.3.5). Catalysed by 2-methylcitrate synthase: citZ (H1Q58_06590).
* (Z)-But-2-ene-1,2,3-tricarboxylate <=> (2S,3R)-3-Hydroxybutane-1,2,3-tricarboxylate. (2S,3R)-3-Hydroxybutane-1,2,3-tricarboxylate <=> (Z)-But-2-ene-1,2,3-tricarboxylate + H2O (R04425, EC 4.2.1.99). Catalysed by aconitate hydratase A / 2-methylisocitrate dehydratase: acnA (H1Q58_08525).
* (2S,3R)-3-Hydroxybutane-1,2,3-tricarboxylate <=> Succinate. (2S,3R)-3-Hydroxybutane-1,2,3-tricarboxylate <=> Pyruvate + Succinate (R00409, EC 4.1.3.30). Catalysed by isocitrate/methylisocitrate lyase: aceA (H1Q58_11375).
* Propanoyl-CoA <=> Propionyladenylate. Propionyladenylate + CoA <=> AMP + Propanoyl-CoA (R00926, EC 6.2.1.1). Catalysed by acetyl-CoA synthetase: acsA (H1Q58_06400), H1Q58_06460, H1Q58_13705.
* Propionyladenylate <=> Propanoate. ATP + Propanoate <=> Diphosphate + Propionyladenylate (R01354, EC 6.2.1.1). Catalysed by acetyl-CoA synthetase: acsA, H1Q58_06460, H1Q58_13705.
* Thiamin diphosphate + 2-Oxobutanoate => 2-(alpha-Hydroxypropyl)thiamine diphosphate. 2-Oxobutanoate + Thiamin diphosphate <=> 2-(alpha-Hydroxypropyl)thiamine diphosphate + CO2 (R10996, EC 1.2.4.4). Catalysed by 2-oxoisovalerate dehydrogenase E1 component subunit alpha: H1Q58_07790; 2-oxoisovalerate dehydrogenase E1 component subunit beta: H1Q58_07795.
* 2-(alpha-Hydroxypropyl)thiamine diphosphate + Enzyme N6-(lipoyl)lysine <=> Enzyme N6-(S-propyldihydrolipoyl)lysine + Thiamin diphosphate (R10997, EC 1.2.4.4). Catalysed by 2-oxoisovalerate dehydrogenase E1 component subunit alpha: H1Q58_07790; 2-oxoisovalerate dehydrogenase E1 component subunit beta: H1Q58_07795.
* Enzyme N6-(S-propyldihydrolipoyl)lysine => Enzyme N6-(dihydrolipoyl)lysine + Propanoyl-CoA. Propanoyl-CoA + Enzyme N6-(dihydrolipoyl)lysine <=> CoA + Enzyme N6-(S-propyldihydrolipoyl)lysine (R10998, EC 2.3.1.168). Catalysed by 2-oxoisovalerate dehydrogenase E2 component (dihydrolipoyl transacylase): H1Q58_07800.
* Enzyme N6-(dihydrolipoyl)lysine => Enzyme N6-(lipoyl)lysine. Enzyme N6-(dihydrolipoyl)lysine + NAD+ <=> Enzyme N6-(lipoyl)lysine + NADH + H+ (R07618, EC 1.8.1.4). Catalysed by dihydrolipoyl dehydrogenase: lpdA (H1Q58_07785), lpdA (H1Q58_07950), lpdA (H1Q58_10605).
* Propenoyl-CoA => Propanoyl-CoA. Propanoyl-CoA + NADP+ <=> Propenoyl-CoA + NADPH + H+ (R00919, EC 1.3.1.-). Catalysed by acrylyl-CoA reductase (NADPH): H1Q58_15535.
* beta-Alanine <=> 3-Oxopropanoate. beta-Alanine + 2-Oxoglutarate <=> 3-Oxopropanoate + L-Glutamate (R00908, EC 2.6.1.19). Catalysed by 4-aminobutyrate aminotransferase: H1Q58_11710.
* Acetyl-CoA => Malonyl-CoA. ATP + Acetyl-CoA + HCO3- <=> ADP + Orthophosphate + Malonyl-CoA (R00742, EC 6.4.1.2). Catalysed by acetyl-CoA carboxylase, biotin carboxylase subunit: accC (H1Q58_07695), H1Q58_10410; acetyl-CoA carboxylase carboxyl transferase subunit alpha: H1Q58_06570; acetyl-CoA carboxylase carboxyl transferase subunit beta: H1Q58_06565; acetyl-CoA carboxylase biotin carboxyl carrier protein: accB (H1Q58_07690), H1Q58_10405.
* Succinate <=> Succinyl-CoA. ATP + Succinate + CoA <=> ADP + Orthophosphate + Succinyl-CoA (R00405, EC 6.2.1.5). Catalysed by succinyl-CoA synthetase alpha subunit: sucD (H1Q58_10015); succinyl-CoA synthetase beta subunit: sucC (H1Q58_10020).
* Glycerone phosphate => Methylglyoxal. Glycerone phosphate <=> Methylglyoxal + Orthophosphate (R01016, EC 4.2.3.3). Catalysed by methylglyoxal synthase: mgsA (H1Q58_09265).
* (S)-Lactaldehyde <=> Methylglyoxal. (S)-Lactaldehyde + NADP+ <=> Methylglyoxal + NADPH + H+ (R02260, EC 1.1.1.283). Catalysed by methylglyoxal/glyoxal reductase: H1Q58_05185, H1Q58_15230.
